A KEGG organism pathway
Organism: Kushneria konosiri (Prokaryotes > Bacteria > other Gammaproteobacteria > Kushneria)
Projected from a reference pathway through KEGG orthologs, so not all of it need apply to this organism.

## Interactions and regulation (reference wiring, genes placed by orthology)
* B9G99_15410 [cheA] activates B9G99_15380 [cheY] and B9G99_15385 [cheB] by phosphorylation.
* B9G99_15385 [cheB] activates and inhibits B9G99_00910 [mcp] group (B9G99_00910 [mcp], B9G99_09785 [mcp], B9G99_10380 [mcp], B9G99_10895 [mcp], B9G99_04410 [mcp], B9G99_08385 [mcp], B9G99_07205 [mcp], B9G99_07210 [mcp], B9G99_07215 [mcp], B9G99_07220 [mcp], B9G99_08640 [mcp], B9G99_01365 [tsr]) and B9G99_15400 [aer] by demethylation.
* B9G99_15400 [aer] activates the complex of B9G99_15405 [cheW]/B9G99_10890 [cheW] + B9G99_15410 [cheA].
* B9G99_00910 [mcp] group activates the complex of B9G99_15405 [cheW]/B9G99_10890 [cheW] + B9G99_15410 [cheA].
* B9G99_15380 [cheY] acts indirectly on the complex of B9G99_15265 [fliN] + B9G99_15260 [fliM] + B9G99_15230 [fliG].
* The complex of B9G99_15265 [fliN] + B9G99_15260 [fliM] + B9G99_15230 [fliG] acts indirectly on the complex of B9G99_15420 [motA]/B9G99_05755 [motA] + B9G99_15415 [motB]/B9G99_05760 [motB].
* B9G99_15390 [cheD] activates B9G99_00910 [mcp] group and B9G99_15400 [aer].
* B9G99_15395 [cheR] activates and inhibits B9G99_00910 [mcp] group and B9G99_15400 [aer] by methylation.
* B9G99_15375 [cheZ] inhibits B9G99_15380 [cheY] by dephosphorylation.
* B9G99_15265 [fliN] inhibits B9G99_15380 [cheY] by dephosphorylation.
* D-Ribose activates B9G99_07920 [rbsB].
* Dipeptide activates B9G99_10555 [dppA].
* Serine activates B9G99_01365 [tsr].
* B9G99_01365 [tsr] activates the complex of B9G99_15405 [cheW]/B9G99_10890 [cheW] + B9G99_15410 [cheA].

## Genes
* B9G99_00910: hypothetical protein [K03406]
* B9G99_09785: chemotaxis protein [K03406]
* B9G99_10380: hypothetical protein [K03406]
* B9G99_10895: chemotaxis protein [K03406]
* B9G99_04410: hypothetical protein [K03406]
* B9G99_08385: pili assembly chaperone [K03406]
* B9G99_07205: hypothetical protein [K03406]
* B9G99_07210: hypothetical protein [K03406]
* B9G99_07215: methyl-accepting chemotaxis protein [K03406]
* B9G99_07220: methyl-accepting chemotaxis protein [K03406]
* B9G99_08640: hypothetical protein [K03406]
* B9G99_01365: methyl-accepting chemotaxis protein [K05874]
* B9G99_15400: hypothetical protein [K03776]
* B9G99_07920: LacI family transcriptional regulator [K10439]
* B9G99_10555: ABC transporter substrate-binding protein [K12368]
* B9G99_15410: chemotaxis protein CheA [K03407; EC 2.7.13.3]
* B9G99_15405: chemotaxis protein CheW [K03408]
* B9G99_10890: hypothetical protein [K03408]
* B9G99_15380: two-component system response regulator [K03413]
* B9G99_15375: protein phosphatase CheZ [K03414]
* B9G99_15385: chemotaxis response regulator protein-glutamate methylesterase [K03412; EC 3.1.1.61, 3.5.1.44]
* B9G99_15390: chemotaxis protein CheD [K03411; EC 3.5.1.44]
* B9G99_15395: chemotaxis protein CheR [K00575; EC 2.1.1.80]
* B9G99_15230: flagellar motor switch protein FliG [K02410]
* B9G99_15260: flagellar motor switch protein FliM [K02416]
* B9G99_15265: flagellar motor switch protein FliN [K02417]
* B9G99_15420: flagellar motor stator protein MotA [K02556]
* B9G99_05755: chemotaxis protein MotA [K02556]
* B9G99_15415: hypothetical protein [K02557]
* B9G99_05760: hypothetical protein [K02557]

Name of this pathway: Bacterial chemotaxis - Kushneria konosiri
KEGG pathway kus02030
Class: Cellular Processes > Cell motility
